MapMan bin: RNA biosynthesis > RNA polymerase II-dependent transcription > transcription elongation > ELONGATOR transcription elongation complex > associated regulatory component DRL1
Species: Phyllostachys edulis
Database: MapMan bin assignment (PLAZA 5.0)
Identifier: 15.3.5.2.7
Parent bin: RNA biosynthesis > RNA polymerase II-dependent transcription > transcription elongation > ELONGATOR transcription elongation complex

Genes assigned to this bin (1):
- PH02Gene18851
